Organism: Sus scrofa
Source: Rat Genome Database Pathway Ontology annotations
Evidence codes: ISO sequence orthology

Genes annotated directly (1):
- ABCB4 (ATP binding cassette subfamily B member 4): ISO PMID:12433976

Pathway: multidrug resistance protein mediated transport pathway
Identifier: PW:0000382
Parent terms: is a transport pathway for the elimination of drugs, endogenous or exogenous compounds and metabolites
